LPS lipid A biosynthesis in Weissella paramesenteroides ATCC 33313

Class: Bacterial outer membrane biogenesis. Proteins placed by automatic annotation (unreviewed entries).

Member: UDP-N-acetylglucosamine diphosphorylase (EC 2.7.7.23); glucosamine-1-phosphate N-acetyltransferase (EC 2.3.1.157). Genes: glmU (HMPREF0877_1135, C5RAZ0)
  N-acetyl-alpha-D-glucosamine 1-phosphate + UTP + H(+) = UDP-N-acetyl-alpha-D-glucosamine + diphosphate [RHEA:13509]
  alpha-D-glucosamine 1-phosphate + acetyl-CoA = N-acetyl-alpha-D-glucosamine 1-phosphate + CoA + H(+) [RHEA:13725]
